A KEGG organism pathway
Organism: Xanthomonas arboricola (Prokaryotes > Bacteria > other Gammaproteobacteria > Xanthomonas)
Genes are placed on KEGG's reference pathway by orthology. The organism may not use every step.

Reaction sequence 1:
(1) D-Ribulose 5-phosphate <=> D-Arabinose 5-phosphate. D-Arabinose 5-phosphate <=> D-Ribulose 5-phosphate (R01530, EC 5.3.1.13). Catalysed by arabinose-5-phosphate isomerase: XB05_09575.
(2) D-Arabinose 5-phosphate => 3-Deoxy-D-manno-octulosonate 8-phosphate. 3-Deoxy-D-manno-octulosonate 8-phosphate + Orthophosphate <=> Phosphoenolpyruvate + D-Arabinose 5-phosphate + H2O (R03254, EC 2.5.1.55). Catalysed by 2-dehydro-3-deoxyphosphooctonate aldolase (KDO 8-P synthase): XB05_03640.
(3) 3-Deoxy-D-manno-octulosonate 8-phosphate => 3-Deoxy-D-manno-octulosonate. 3-Deoxy-D-manno-octulosonate 8-phosphate + H2O <=> 3-Deoxy-D-manno-octulosonate + Orthophosphate (R03350, EC 3.1.3.45). Catalysed by 3-deoxy-D-manno-octulosonate 8-phosphate phosphatase (KDO 8-P phosphatase): XB05_09580.
(4) 3-Deoxy-D-manno-octulosonate => CMP-3-deoxy-D-manno-octulosonate. CTP + 3-Deoxy-D-manno-octulosonate <=> Diphosphate + CMP-3-deoxy-D-manno-octulosonate (R03351, EC 2.7.7.38). Catalysed by 3-deoxy-manno-octulosonate cytidylyltransferase (CMP-KDO synthetase): XB05_04850, XB05_05910.

Reaction sequence 2:
(1) D-Glucose 1-phosphate => dTDP-glucose. dTTP + D-Glucose 1-phosphate <=> Diphosphate + dTDP-glucose (R02328, EC 2.7.7.24). Catalysed by glucose-1-phosphate thymidylyltransferase: XB05_12735.
(2) dTDP-glucose => dTDP-4-oxo-6-deoxy-D-glucose. dTDP-glucose <=> dTDP-4-oxo-6-deoxy-D-glucose + H2O (R06513, EC 4.2.1.46). Catalysed by dTDP-glucose 4,6-dehydratase: XB05_12740.
(3) dTDP-4-oxo-6-deoxy-D-glucose <=> dTDP-4-dehydro-beta-L-rhamnose (R06514, EC 5.1.3.13). Catalysed by dTDP-4-dehydrorhamnose 3,5-epimerase: XB05_12730.
(4) dTDP-4-dehydro-beta-L-rhamnose => dTDP-L-rhamnose. dTDP-L-rhamnose + NADP+ <=> dTDP-4-dehydro-beta-L-rhamnose + NADPH + H+ (R02777, EC 1.1.1.133). Catalysed by dTDP-4-dehydrorhamnose reductase: XB05_12725.

Reaction sequence 3 (genes listed for only part of it):
(1) UDP-N-acetyl-alpha-D-glucosamine => UDP-N-acetyl-2-amino-2-deoxy-D-glucuronate. UDP-N-acetyl-alpha-D-glucosamine + 2 NAD+ + H2O <=> UDP-N-acetyl-2-amino-2-deoxy-D-glucuronate + 2 NADH + 2 H+ (R00421, EC 1.1.1.136). Catalysed by UDP-N-acetyl-D-glucosamine/UDP-N-acetyl-D-galactosamine dehydrogenase: XB05_05865.
(2) UDP-N-acetyl-2-amino-2-deoxy-D-glucuronate <=> UDP-N-acetyl-D-galactosaminuronic acid. Reaction R08706. No gene is listed for this step.
(3) From the substrate of step 1: UDP-N-acetyl-alpha-D-glucosamine => UDP-N-acetyl-D-galactosamine. Reaction R00418. No gene is listed for this step.
(4) UDP-N-acetyl-D-galactosamine => UDP-N-acetyl-D-galactosaminuronic acid. UDP-N-acetyl-D-galactosamine + 2 NAD+ + H2O <=> UDP-N-acetyl-D-galactosaminuronic acid + 2 NADH + 2 H+ (R06894, EC 1.1.1.-). Catalysed by UDP-N-acetyl-D-glucosamine/UDP-N-acetyl-D-galactosamine dehydrogenase: XB05_05865.

Further reactions:
  UDP-glucose => UDP-glucuronate. UDP-glucose + H2O + 2 NAD+ <=> UDP-glucuronate + 2 NADH + 2 H+ (R00286, EC 1.1.1.22). Catalysed by UDPglucose 6-dehydrogenase: XB05_02860.
  dTDP-4-oxo-6-deoxy-D-glucose => dTDP-4-amino-4,6-dideoxy-D-galactose. dTDP-4-amino-4,6-dideoxy-D-galactose + 2-Oxoglutarate <=> dTDP-4-oxo-6-deoxy-D-glucose + L-Glutamate (R04438, EC 2.6.1.59). Catalysed by dTDP-4-amino-4,6-dideoxygalactose transaminase: XB05_13395.
  D-Mannose 1-phosphate <=> GDP-mannose. GTP + D-Mannose 1-phosphate <=> Diphosphate + GDP-mannose (R00885, EC 2.7.7.13). Catalysed by mannose-1-phosphate guanylyltransferase / mannose-6-phosphate isomerase: cpsB (XB05_12720).
  D-Glucose 1-phosphate <=> UDP-glucose. UTP + D-Glucose 1-phosphate <=> Diphosphate + UDP-glucose (R00289, EC 2.7.7.9). Catalysed by UTP--glucose-1-phosphate uridylyltransferase: XB05_06530.
  N-Acetyl-alpha-D-glucosamine 1-phosphate => UDP-N-acetyl-alpha-D-glucosamine. UTP + N-Acetyl-alpha-D-glucosamine 1-phosphate <=> Diphosphate + UDP-N-acetyl-alpha-D-glucosamine (R00416, EC 2.7.7.23). Catalysed by bifunctional UDP-N-acetylglucosamine pyrophosphorylase / glucosamine-1-phosphate N-acetyltransferase: glmU (XB05_13035).

Compounds on the reference map, across all species:
UDP-glucose; UDP-N-acetyl-alpha-D-glucosamine; GDP-mannose; D-Glucose 1-phosphate; CMP-N-acetylneuraminate; UDP-glucuronate; D-Ribulose 5-phosphate; UDP-N-acetyl-D-galactosamine; N-Acetylneuraminate; D-Mannose 6-phosphate; GDP-L-fucose; CDP-glucose; D-Mannose 1-phosphate; N-Acetyl-D-mannosamine; dTDP-4-dehydro-beta-L-rhamnose; dTDP-glucose; Ferricytochrome b5; Ferrocytochrome b5; D-Arabinose 5-phosphate; UDP-N-acetyl-D-mannosamine; 3-Deoxy-D-manno-octulosonate; CDP-4-dehydro-6-deoxy-D-glucose; GDP-4-dehydro-6-deoxy-D-mannose; CDP-abequose; UDP-L-rhamnose; UDP-L-iduronate; GDP-6-deoxy-D-talose; GDP-6-deoxy-D-mannose; dTDP-6-deoxy-beta-L-talose; dTDP-L-rhamnose; N-Glycoloyl-neuraminate; CDP-3,6-dideoxy-D-glucose; CDP-3,6-dideoxy-D-mannose; CMP-N-glycoloylneuraminate; UDP-4-dehydro-6-deoxy-D-glucose; CMP-3-deoxy-D-manno-octulosonate; N-Acetyl-D-mannosamine 6-phosphate; dTDP-4-amino-4,6-dideoxy-D-glucose; CDP-4-dehydro-3,6-dideoxy-D-glucose; dTDP-4-amino-4,6-dideoxy-D-galactose; 3-Deoxy-D-manno-octulosonate 8-phosphate; N-Acetyl-alpha-D-glucosamine 1-phosphate; UDP-N-acetyl-2-amino-2-deoxy-D-glucuronate; UDP-2-acetamido-4-dehydro-2,6-dideoxyglucose; UDP-2-acetamido-4-amino-2,4,6-trideoxy-alpha-D-glucose; Sedoheptulose 7-phosphate; dTDP-4-acetamido-4,6-dideoxy-D-glucose; UDP-N-acetyl-D-mannosaminouronate; N-Acetylneuraminate 9-phosphate; ADP-D-glycero-beta-D-manno-heptose; ADP-L-glycero-beta-D-manno-heptose; dTDP-D-fucose; D-glycero-beta-D-manno-Heptose 7-phosphate; D-glycero-beta-D-manno-Heptose 1-phosphate; D-glycero-beta-D-manno-Heptose 1,7-bisphosphate; dTDP-4-oxo-6-deoxy-D-glucose; dTDP-3-oxo-6-deoxy-D-glucose; dTDP-3-amino-3,6-dideoxy-D-glucose; UDP-N-acetyl-D-galactosaminuronic acid; UDP-L-Ara4N; UDP-L-Ara4FN; UDP-L-Ara4O; Undecaprenyl phosphate alpha-L-Ara4FN; Undecaprenyl phosphate alpha-L-Ara4N; CDP-4-dehydro-3,6-dideoxy-D-glucose epimer; CDP-ascarylose; UDP-4-keto-rhamnose; UDP-2,3-diacetamido-2,3-dideoxy-alpha-D-glucuronate; UDP-2,3-diacetamido-2,3-dideoxy-alpha-D-mannuronate; UDP-2-acetamido-2,6-dideoxy-beta-L-arabino-hexos-4-ulose; D-glycero-alpha-D-manno-Heptose 7-phosphate; D-glycero-alpha-D-manno-Heptose 1,7-bisphosphate; D-glycero-alpha-D-manno-Heptose 1-phosphate; GDP-D-glycero-alpha-D-manno-heptose; dTDP-3-amino-3,6-dideoxy-alpha-D-galactopyranose; dTDP-3-dehydro-6-deoxy-alpha-D-galactopyranose; UDP-4-amino-4,6-dideoxy-N-acetyl-beta-L-altrosamine; UDP-2,4-bis(acetamido)-2,4,6-trideoxy-beta-L-altropyranose; 2,4-Bis(acetamido)-2,4,6-trideoxy-beta-L-altropyranose; Pseudaminic acid; CMP-pseudaminic acid; dTDP-3-acetamido-3,6-dideoxy-alpha-D-galactopyranose; UDP-N,N'-diacetylbacillosamine; UDP-2-acetamido-3-amino-2,3-dideoxy-alpha-D-glucuronate; UDP-2-acetamido-2-deoxy-alpha-D-ribo-hex-3-uluronate; dTDP-4-acetamido-4,6-dideoxy-alpha-D-galactose; N,N'-Diacetyllegionaminate; CMP-N,N'-diacetyllegionaminate; 2,4-Diacetamido-2,4,6-trideoxy-D-mannopyranose; GDP-4-dehydro-3,6-dideoxy-alpha-D-mannose; GDP-beta-L-colitose; GDP-4-amino-4,6-dideoxy-alpha-D-mannose; GDP-4-acetamido-4,6-dideoxy-alpha-D-mannose; dTDP-alpha-D-fucofuranose; UDP-2-acetamido-2,6-dideoxy-beta-L-talose; UDP-2-acetamido-2,6-dideoxy-beta-L-lyxo-4-hexulose; UDP-N-acetyl-beta-L-fucosamine; 3-Deoxy-D-glycero-D-galacto-non-2-ulopyranosonate; 3-Deoxy-D-glycero-D-galacto-non-2-ulopyranosonate 9-phosphate; CMP-3-deoxy-D-glycero-D-galacto-non-2-ulopyranosonate; UDP-2-acetamido-2-deoxy-alpha-D-galacturonamide; UDP-2,3-dideoxy-2-acetamido-3-acetamidino-alpha-D-mannuronic acid; UDP-2-acetamido-4-(D-alanylamino)-2,4,6-trideoxy-alpha-D-glucopyranose; UDP-2-acetamido-4-(D-alanylamino)-2,4,6-trideoxy-alpha-D-mannopyranose; 2-Acetamido-4-(D-alanylamino)-2,4,6-trideoxy-D-mannopyranose; 5-N-Acetyl-7-N-(D-alanyl)-legionaminic acid; CMP-5-N-acetyl-7-N-(D-alanyl)-legionaminic acid; UDP-2,4-diacetamido-2,4,6-trideoxy-beta-L-idose; UDP-2,4-diacetamido-2,4,6-trideoxy-beta-L-gulose; 2,4-Diacetamido-2,4,6-trideoxy-beta-L-gulose; 5,7-Diacetamido-3,5,7,9-tetradeoxy-L-glycero-D-galacto-non-2-ulosonic acid; CMP-5,7-diacetamido-3,5,7,9-tetradeoxy-L-glycero-D-galacto-non-2-ulosonic acid; dTDP-3-acetamido-3,6-dideoxy-alpha-D-glucose; UDP-2-acetamido-2,6-dideoxy-beta-L-mannose; UDP-2-acetamido-2,6-dideoxy-beta-L-glucose; UDP-2-acetamido-2,6-dideoxy-alpha-D-galactose; UDP-2-acetamido-2,6-dideoxy-alpha-D-glucose; UDP-2,6-dideoxy-2-acetamidino-beta-L-galactose; UDP-4-amino-4,6-dideoxy-N-acetyl-beta-L-idosamine; GDP-N-formyl-alpha-D-perosamine; UDP-2-acetamido-4-amino-2,4,6-trideoxy-D-galactose; UDP-2-acetamido-2-deoxy-L-altruronic acid; UDP-N-acetyl-alpha-D-xylosamine; UDP-yelosamine

The pathway described above: O-Antigen nucleotide sugar biosynthesis - Xanthomonas arboricola
KEGG pathway xar00541
Class: Metabolism > Glycan biosynthesis and metabolism

Modules complete in this genome:
  CMP-KDO biosynthesis, ribulose-5P => CMP-KDO (M00063)
  dTDP-L-Rha biosynthesis, Glc-1P => dTDP-L-Rha (M00793)

Related pathways:
  Pentose phosphate pathway; Fructose and mannose metabolism; Amino sugar and nucleotide sugar metabolism; Lipopolysaccharide biosynthesis
